Glycine biosynthesis in Achromobacter agilis

Class: Amino-acid biosynthesis. Proteins placed by automatic annotation (unreviewed entries).

Sub-pathway: glycine from L-serine
Step 1 of 1: glycine hydroxymethyltransferase (EC 2.1.2.1). Genes: glyA1 (AGI3411_04734, A0A446CSD9)
  (6R)-5,10-methylene-5,6,7,8-tetrahydrofolate + glycine + H2O = (6S)-5,6,7,8-tetrahydrofolate + L-serine [RHEA:15481]
